LPS lipid A biosynthesis in Phaeodactylibacter xiamenensis

Class: Bacterial outer membrane biogenesis. Proteins placed by automatic annotation (unreviewed entries).

Member: UDP-3-O-(3-hydroxymyristoyl)glucosamine N-acyltransferase (EC 2.3.1.191). Genes: lpxD (IX84_12475, A0A098S8C4)
  a UDP-3-O-[(3R)-3-hydroxyacyl]-alpha-D-glucosamine + a (3R)-hydroxyacyl-[ACP] = a UDP-2-N,3-O-bis[(3R)-3-hydroxyacyl]-alpha-D-glucosamine + holo-[ACP] + H(+) [RHEA:53836]
